Organism: Globisporangium ultimum DAOM BR144. Proteins placed by automatic annotation (unreviewed entries).

Sub-pathway: CTP from cytidine
Step 1 of 3: uridine/cytidine kinase (EC 2.7.1.48). Genes: PYU1_G010174 (K3WYZ5)
  uridine + ATP = UMP + ADP + H(+) [RHEA:16825]
  cytidine + ATP = CMP + ADP + H(+) [RHEA:24674]

Pathway: CTP biosynthesis via salvage pathway (pyrimidine metabolism) in Globisporangium ultimum DAOM BR144.
